Riboflavin biosynthesis in Maribacter algicola

Class: Cofactor biosynthesis. Proteins placed by automatic annotation (unreviewed entries).

Sub-pathway: 2-hydroxy-3-oxobutyl phosphate from D-ribulose 5-phosphate
Step 1 of 1: 3,4-dihydroxy-2-butanone-4-phosphate synthase (EC 4.1.99.12). Genes: ribB (DZC72_13705, A0A426RJ47)
  D-ribulose 5-phosphate = (2S)-2-hydroxy-3-oxobutyl phosphate + formate + H(+) [RHEA:18457]

Sub-pathway: 5-amino-6-(D-ribitylamino)uracil from GTP
Step 2 of 4: diaminohydroxyphosphoribosylaminopyrimidine deaminase (EC 3.5.4.26); 5-amino-6-(5-phosphoribosylamino)uracil reductase (EC 1.1.1.193). Genes: ribD (DZC72_11210, A0A426RGY6)
  2,5-diamino-6-hydroxy-4-(5-phosphoribosylamino)-pyrimidine + H2O + H(+) = 5-amino-6-(5-phospho-D-ribosylamino)uracil + NH4(+) [RHEA:21868]
  5-amino-6-(5-phospho-D-ribitylamino)uracil + NADP(+) = 5-amino-6-(5-phospho-D-ribosylamino)uracil + NADPH + H(+) [RHEA:17845]

Sub-pathway: riboflavin from 2-hydroxy-3-oxobutyl phosphate and 5-amino-6-(D-ribitylamino)uracil
Step 1 of 2: 6,7-dimethyl-8-ribityllumazine synthase (EC 2.5.1.78). Genes: ribH (DZC72_14730, A0A3R8RMS1)
  (2S)-2-hydroxy-3-oxobutyl phosphate + 5-amino-6-(D-ribitylamino)uracil = 6,7-dimethyl-8-(1-D-ribityl)lumazine + phosphate + 2 H2O + H(+) [RHEA:26152]
